Ribonucleoside-diphosphate reductase large subunit (Ribonucleoside-diphosphate reductase subunit M2, Rrm2, UniProt Q4KLN6)

Organism: Rattus norvegicus
Cofactors: 2 Fe2+
EC: 1.17.4.1

Function
Provides the precursors necessary for DNA synthesis. Catalyzes the biosynthesis of deoxyribonucleotides from the corresponding ribonucleotides (By similarity). Inhibits Wnt signaling (By similarity).

Reactions catalysed
CDP + thioredoxin disulfide + Water => dCDP + thioredoxin
Uridine 5'-diphosphate + Thioredoxin disulfide + Water => dUDP + Thioredoxin